Tyrosine, Tryptophan, and Phenylalanine Metabolism in Gracilibacillus kekensis CGMCC 1 10681
Subsystem of EMBL GEMs Gracilibacillus kekensis CGMCC 1 10681, a genome-scale metabolic model of Gracilibacillus kekensis CGMCC 1 10681. It holds 20 reactions and 23 genes.
The model file names no subsystems; reactions are grouped by the subsystem or pathway that their identifiers have in BiGG, VMH, KEGG or MetaCyc, so a group may be only a fragment of its pathway.

1. 3-deoxy-D-arabino-heptulosonate 7-phosphate synthetase, EC 2.5.1.54
   D-Erythrose 4-phosphate + H2O + Phosphoenolpyruvate -> 2-Dehydro-3-deoxy-D-arabino-heptonate 7-phosphate + Phosphate  (cytosol)
   Genes: WP_073200115.1 or WP_073201355.1

2. 3-dehydroquinate synthase, EC 4.2.3.4
   2-Dehydro-3-deoxy-D-arabino-heptonate 7-phosphate -> 3-Dehydroquinate + Phosphate  (cytosol)
   Genes: WP_073202101.1

3. 3-dehydroquinate dehydratase, irreversible, EC 4.2.1.10
   3-Dehydroquinate -> 3-Dehydroshikimate + H2O  (cytosol)
   Genes: WP_073201723.1

4. Shikimate dehydrogenase, EC 1.1.1.282
   3-Dehydroshikimate + H+ + NADPH <-> NADP+ + Shikimate  (cytosol)
   Genes: WP_073201603.1

5. Shikimate kinase, EC 2.7.1.71
   ATP + Shikimate -> ADP + H+ + Shikimate 5-phosphate  (cytosol)
   Genes: WP_073201714.1

6. 3-phosphoshikimate 1-carboxyvinyltransferase, EC 2.5.1.19
   Phosphoenolpyruvate + Shikimate 5-phosphate <-> 5-O-(1-Carboxyvinyl)-3-phosphoshikimate + Phosphate  (cytosol)
   Genes: WP_073202097.1

7. Chorismate synthase, EC 4.2.3.5
   5-O-(1-Carboxyvinyl)-3-phosphoshikimate -> Chorismate + Phosphate  (cytosol)
   Genes: WP_073202102.1

8. Anthranilate synthase, EC 4.1.3.27
   Chorismate + L-Glutamine -> Anthranilate + L-Glutamate + H+ + Pyruvate  (cytosol)
   Genes: WP_073200959.1 or (WP_073199791.1 and WP_073199793.1)

9. Anthranilate phosphoribosyltransferase, EC 2.4.2.18
   Anthranilate + 5-Phospho-alpha-D-ribose 1-diphosphate -> Diphosphate + N-(5-Phospho-D-ribosyl)anthranilate  (cytosol)
   Genes: WP_073199788.1 or WP_073200719.1

10. Phosphoribosylanthranilate isomerase (irreversible), EC 5.3.1.24
   N-(5-Phospho-D-ribosyl)anthranilate -> 1-(2-Carboxyphenylamino)-1-deoxy-D-ribulose 5-phosphate  (cytosol)

11. Indole-3-glycerol-phosphate synthase, EC 4.1.1.48
   1-(2-Carboxyphenylamino)-1-deoxy-D-ribulose 5-phosphate + H+ -> C'-(3-Indolyl)-glycerol 3-phosphate + CO2 + H2O  (cytosol)
   Genes: WP_073200959.1

12. Tryptophan synthase (indoleglycerol phosphate), EC 4.2.1.20
   C'-(3-Indolyl)-glycerol 3-phosphate + L-Serine -> Glyceraldehyde 3-phosphate + H2O + L-Tryptophan  (cytosol)
   Genes: WP_073199784.1 and WP_073199786.1

13. Tryptophan synthase (indoleglycerol phosphate), EC 4.2.1.20
   C'-(3-Indolyl)-glycerol 3-phosphate -> Glyceraldehyde 3-phosphate + Indole  (cytosol)
   Genes: WP_073199784.1

14. Tryptophan synthase (indole), EC 4.2.1.20
   Indole + L-Serine -> H2O + L-Tryptophan  (cytosol)
   Genes: WP_073199786.1

15. Phenylalanine transaminase, EC 2.6.1.9
   2-Oxoglutarate + L-Phenylalanine <-> L-Glutamate + Phenylpyruvate  (cytosol)
   Genes: WP_073200089.1 or WP_073201983.1 or WP_073202099.1 or WP_073202978.1

16. Tyrosine transaminase, EC 2.6.1.1, 2.6.1.5, 2.6.1.57
   2-Oxoglutarate + L-Tyrosine <-> 3-(4-Hydroxyphenyl)pyruvate + L-Glutamate  (cytosol)
   Genes: WP_073201983.1 or WP_073202099.1 or WP_073202978.1

17. Indolepyruvate ferredoxin oxidoreductase (phenylpyvurate)
   CoA + Phenylpyruvate + Ferredoxin (oxidized form 4:2) <-> CO2 + H+ + Phenylacetyl-CoA + Ferredoxin (reduced form 4:2)  (cytosol)

18. Chorismate mutase, EC 5.4.99.5
   Chorismate -> Prephenate  (cytosol)
   Genes: WP_073200115.1 or WP_073201355.1 or WP_073201542.1 or WP_073202100.1

19. Prephenate dehydrogenase, EC 1.3.1.12
   NAD+ + Prephenate -> 3-(4-Hydroxyphenyl)pyruvate + CO2 + NADH  (cytosol)
   Genes: WP_073202098.1

20. Prephenate dehydratase, EC 4.2.1.91
   H+ + Prephenate -> CO2 + H2O + Phenylpyruvate  (cytosol)
   Genes: WP_073201543.1